Organism: Vanilla planifolia. Proteins placed by automatic annotation (unreviewed entries).

Other members. Genes: HPP92_026428 (A0A835PHA4)

Pathway: glycerol degradation via glycerol kinase pathway (polyol metabolism) in Vanilla planifolia.
